A KEGG organism pathway
Organism: Aquisphaera giovannonii (Prokaryotes > Bacteria > Planctomycetota > Aquisphaera)
The steps and any description are KEGG's general ones. This genome's genes are matched to them by orthology.

## Reaction sequence 1
1. L-Glutamate => 4-Aminobutanoate. L-Glutamate <=> 4-Aminobutanoate + CO2 (R00261, EC 4.1.1.15). Catalysed by glutamate decarboxylase: gadB (OJF2_40680).
2. 4-Aminobutanoate <=> Succinate semialdehyde. 4-Aminobutanoate + 2-Oxoglutarate <=> Succinate semialdehyde + L-Glutamate (R01648, EC 2.6.1.19). Catalysed by 4-aminobutyrate aminotransferase: davT (OJF2_15600).
3. Succinate semialdehyde => Succinate. Succinate semialdehyde + NAD+ + H2O <=> Succinate + NADH + H+ (R00713, EC 1.2.1.16). Catalysed by succinate-semialdehyde dehydrogenase / glutarate-semialdehyde dehydrogenase: gabD (OJF2_36710). Alternatively: Succinate semialdehyde + NADP+ + H2O <=> Succinate + NADPH + H+ (R00714, EC 1.2.1.16, 1.2.1.79). Catalysed by succinate-semialdehyde dehydrogenase / glutarate-semialdehyde dehydrogenase: gabD.

## Further reactions
- L-Glutamate <=> Ammonia + 2-Oxoglutarate. L-Glutamate + NAD+ + H2O <=> 2-Oxoglutarate + Ammonia + NADH + H+ (R00243, EC 1.4.1.3). Catalysed by glutamate dehydrogenase (NAD(P)+): gdhA (OJF2_61520).
- L-Glutamate <=> Ammonia + 2-Oxoglutarate. L-Glutamate + NADP+ + H2O <=> 2-Oxoglutarate + Ammonia + NADPH + H+ (R00248, EC 1.4.1.13, 1.4.1.3). Catalysed by glutamate dehydrogenase (NAD(P)+): gdhA; glutamate synthase (NADPH) small chain: gltB_2 (OJF2_06040), gltB_4 (OJF2_25580), gltD (OJF2_60510).
- L-Glutamine + 2-Oxoglutarate => L-Glutamate. 2 L-Glutamate + NADP+ <=> L-Glutamine + 2-Oxoglutarate + NADPH + H+ (R00114, EC 1.4.1.13). Catalysed by glutamate synthase (NADPH) small chain: gltB_2, gltB_4, gltD.
- L-Glutamate => L-Glutamine. ATP + L-Glutamate + Ammonia <=> ADP + Orthophosphate + L-Glutamine (R00253, EC 6.3.1.2). Catalysed by glutamine synthetase: glnA_1 (OJF2_20380), glnA_2 (OJF2_25700).
- L-Glutamine => Ammonia + L-Glutamate. L-Glutamine + H2O <=> L-Glutamate + Ammonia (R00256, EC 3.5.1.2, 6.3.5.5). Catalysed by glutaminase: glsA1 (OJF2_04700); carbamoyl-phosphate synthase large subunit: carB (OJF2_01730); carbamoyl-phosphate synthase small subunit: carA (OJF2_19690); phosphoribosylformylglycinamidine synthase subunit PurQ / glutaminase: purQ (OJF2_56000).
- L-Glutamine => Carbamoyl phosphate. 2 ATP + L-Glutamine + HCO3- + H2O <=> 2 ADP + Orthophosphate + L-Glutamate + Carbamoyl phosphate (R00575, EC 6.3.5.5). Catalysed by carbamoyl-phosphate synthase large subunit: carB; carbamoyl-phosphate synthase small subunit: carA.
- L-Glutamine => D-Glucosamine 6-phosphate. L-Glutamine + D-Fructose 6-phosphate <=> L-Glutamate + D-Glucosamine 6-phosphate (R00768, EC 2.6.1.16). Catalysed by glutamine---fructose-6-phosphate transaminase (isomerizing): glmS (OJF2_12920).
- L-Glutamine => 5-Phosphoribosylamine. 5-Phosphoribosylamine + Diphosphate + L-Glutamate <=> L-Glutamine + 5-Phospho-alpha-D-ribose 1-diphosphate + H2O (R01072, EC 2.4.2.14). Catalysed by amidophosphoribosyltransferase: purF (OJF2_22430).
- (S)-1-Pyrroline-5-carboxylate <=> L-Glutamate. (S)-1-Pyrroline-5-carboxylate + NAD+ + 2 H2O <=> L-Glutamate + NADH + H+ (R00707, EC 1.2.1.88). Catalysed by RHH-type transcriptional regulator, proline utilization regulon repressor / proline dehydrogenase / delta 1-pyrroline-5-carboxylate dehydrogenase: rocA1 (OJF2_46700).
- (S)-1-Pyrroline-5-carboxylate <=> L-Glutamate. (S)-1-Pyrroline-5-carboxylate + NADP+ + 2 H2O <=> L-Glutamate + NADPH + H+ (R00708, EC 1.2.1.88). Catalysed by RHH-type transcriptional regulator, proline utilization regulon repressor / proline dehydrogenase / delta 1-pyrroline-5-carboxylate dehydrogenase: rocA1.
- Pyruvate => L-Alanine. L-Alanine + NAD+ + H2O <=> Pyruvate + Ammonia + NADH + H+ (R00396, EC 1.4.1.1). Catalysed by alanine dehydrogenase: ald (OJF2_47240).
- L-Aspartate <=> Oxaloacetate. L-Aspartate + 2-Oxoglutarate <=> Oxaloacetate + L-Glutamate (R00355, EC 2.6.1.1). Catalysed by aspartate aminotransferase: OJF2_55470.
- L-Aspartate => Oxaloacetate. L-Aspartate + H2O + Oxygen <=> Oxaloacetate + Ammonia + Hydrogen peroxide (R00357, EC 1.4.3.16). Catalysed by L-aspartate oxidase: nadB (OJF2_48580).
- L-Aspartate <=> L-Asparagine. ATP + L-Aspartate + L-Glutamine + H2O <=> AMP + Diphosphate + L-Asparagine + L-Glutamate (R00578, EC 6.3.5.4). Catalysed by asparagine synthase (glutamine-hydrolysing): asnB_1 (OJF2_04290), bls (OJF2_08700), asnB_2 (OJF2_11620), asnB_3 (OJF2_18930), asnB_4 (OJF2_32100).
- L-Aspartate => N6-(1,2-Dicarboxyethyl)-AMP. GTP + IMP + L-Aspartate <=> GDP + Orthophosphate + N6-(1,2-Dicarboxyethyl)-AMP (R01135, EC 6.3.4.4). Catalysed by adenylosuccinate synthase: purA (OJF2_19650).
- N6-(1,2-Dicarboxyethyl)-AMP => Fumarate. N6-(1,2-Dicarboxyethyl)-AMP <=> Fumarate + AMP (R01083, EC 4.3.2.2). Catalysed by adenylosuccinate lyase: purB (OJF2_61530).
- L-Aspartate => N-Carbamoyl-L-aspartate. Carbamoyl phosphate + L-Aspartate <=> Orthophosphate + N-Carbamoyl-L-aspartate (R01397, EC 2.1.3.2). Catalysed by aspartate carbamoyltransferase catalytic subunit: pyrB (OJF2_58540).
- L-Aspartate => N-(L-Arginino)succinate. ATP + L-Citrulline + L-Aspartate <=> AMP + Diphosphate + N-(L-Arginino)succinate (R01954, EC 6.3.4.5). Catalysed by argininosuccinate synthase: argG (OJF2_47850).
- N-(L-Arginino)succinate => Fumarate. N-(L-Arginino)succinate <=> Fumarate + L-Arginine (R01086, EC 4.3.2.1). Catalysed by argininosuccinate lyase: OJF2_47670.

This pathway is Alanine, aspartate and glutamate metabolism - Aquisphaera giovannonii.
KEGG pathway agv00250
Class: Metabolism > Amino acid metabolism

## Modules complete in this genome
- GABA (gamma-Aminobutyrate) shunt (M00027)
